Lipid A biosynthesis in Egicoccus halophilus EGI 80432

Genome GCF_004300825.1 (Actinomycetota); 2 of 9 orthologous groups present.

- LpxD, UDP-3-O-[3-hydroxymyristoyl] glucosamine N-acyltransferase (COG1044; EC 2.3.1.191): ELR47_RS07875 (WP_130649399.1, 213 aa)
- LpxP, Palmitoleoyl-ACP: Kdo2-lipid-IV acyltransferase (COG1560; EC 2.3.1.242): ELR47_RS18365 (WP_165404012.1, 342 aa)
Not found in this genome: LpxA (COG1043), LpxC (COG0774), LpxB (COG0763), LpxK (COG1663), KdsA (COG2877), KdsB (COG1212), KdtA (COG1519)
